One subsystem of Gut microbiome atlas model msp_0965, a genome-scale metabolic model of unclassified Oscillibacter (metagenomic species pangenome msp_0965): 6 reactions.
The model file names no subsystems; reactions are grouped by the subsystem or pathway that their identifiers have in BiGG, VMH, KEGG or MetaCyc, so a group may be only a fragment of its pathway.

1. Formate:NAD+ oxidoreductase, EC 1.2.1.2
   NAD + Formate => NADH + CO2  (cytosol)

2. glycine synthase, EC 2.1.2.10
   NAD + Glycine + Tetrahydrofolate <=> NADH + CO2 + NH3 + 5-10-Methylenetetrahydrofolate  (cytosol)

3. glycolaldehyde:NAD+ oxidoreductase, EC 1.2.1.21
   H2O + NAD + Glycolaldehyde => NADH + 2 H+ + Glycolate  (cytosol)

4. (S)-2-Hydroxy-acid:oxygen 2-oxidoreductase, EC 1.1.3.15
   O2 + Glycolate => H2O2 + Glyoxalate  (cytosol)

5. Glycolate:NAD+ oxidoreductase, EC 1.1.1.26, 1.1.1.29
   NADH + Glyoxalate + H+ => NAD + Glycolate  (cytosol)

6. 2-Phosphoglycolate phosphohydrolase, EC 3.1.3.18
   H2O + 2-Phosphoglycolate => Phosphate + H+ + Glycolate  (cytosol)

Subsystem: Glyoxylate and dicarboxylate metabolism